Peptidoglycan biosynthesis - Leptotrichia mesophila
KEGG pathway lmes00550
Organism: Leptotrichia mesophila (Prokaryotes > Bacteria > Fusobacteriota > Leptotrichia)
The steps and any description are KEGG's general ones. This genome's genes are matched to them by orthology.
Only part of this genome's gene assignments is listed here.
Class: Metabolism > Glycan biosynthesis and metabolism

Reactions
- UDP-N-acetyl-alpha-D-glucosamine => UDP-N-acetyl-3-(1-carboxyvinyl)-D-glucosamine. Phosphoenolpyruvate + UDP-N-acetyl-alpha-D-glucosamine <=> UDP-N-acetyl-3-(1-carboxyvinyl)-D-glucosamine + Orthophosphate (R00660, EC 2.5.1.7). Catalysed by UDP-N-acetylglucosamine 1-carboxyvinyltransferase: murA (AB8B23_02920).
- UDP-N-acetyl-3-(1-carboxyvinyl)-D-glucosamine => UDP-N-acetylmuramate. UDP-N-acetylmuramate + NAD+ <=> UDP-N-acetyl-3-(1-carboxyvinyl)-D-glucosamine + NADH + H+ (R03191, EC 1.3.1.98). Catalysed by UDP-N-acetylmuramate dehydrogenase: murB (AB8B23_00495).
- UDP-N-acetylmuramate => UDP-N-acetylmuramoyl-L-alanine. ATP + UDP-N-acetylmuramate + L-Alanine <=> ADP + Orthophosphate + UDP-N-acetylmuramoyl-L-alanine (R03193, EC 6.3.2.8). Catalysed by UDP-N-acetylmuramate--alanine ligase: murC (AB8B23_00490).
- UDP-N-acetylmuramoyl-L-alanine => UDP-N-acetylmuramoyl-L-alanyl-D-glutamate. ATP + UDP-N-acetylmuramoyl-L-alanine + D-Glutamate <=> ADP + Orthophosphate + UDP-N-acetylmuramoyl-L-alanyl-D-glutamate (R02783, EC 6.3.2.9). Catalysed by UDP-N-acetylmuramoylalanine--D-glutamate ligase: murD (AB8B23_00475).
- UDP-N-acetylmuramoyl-L-alanyl-gamma-D-glutamyl-L-lysine + D-Alanyl-D-alanine => UDPMurNAc(oyl-L-Ala-D-gamma-Glu-L-Lys-D-Ala-D-Ala). ATP + UDP-N-acetylmuramoyl-L-alanyl-gamma-D-glutamyl-L-lysine + D-Alanyl-D-alanine <=> ADP + Orthophosphate + UDPMurNAc(oyl-L-Ala-D-gamma-Glu-L-Lys-D-Ala-D-Ala) (R04573, EC 6.3.2.10). Catalysed by UDP-N-acetylmuramoyl-tripeptide--D-alanyl-D-alanine ligase: murF (AB8B23_00465).
- UDPMurNAc(oyl-L-Ala-D-gamma-Glu-L-Lys-D-Ala-D-Ala) + di-trans,poly-cis-Undecaprenyl phosphate => MurAc(oyl-L-Ala-D-gamma-Glu-L-Lys-D-Ala-D-Ala)-diphospho-undecaprenol. UDPMurNAc(oyl-L-Ala-D-gamma-Glu-L-Lys-D-Ala-D-Ala) + di-trans,poly-cis-Undecaprenyl phosphate <=> UMP + MurAc(oyl-L-Ala-D-gamma-Glu-L-Lys-D-Ala-D-Ala)-diphospho-undecaprenol (R05629, EC 2.7.8.13). Catalysed by phospho-N-acetylmuramoyl-pentapeptide-transferase: mraY (AB8B23_00470).
- MurAc(oyl-L-Ala-D-gamma-Glu-L-Lys-D-Ala-D-Ala)-diphospho-undecaprenol => Undecaprenyl-diphospho-N-acetylmuramoyl-(N-acetylglucosamine)-L-alanyl-gamma-D-glutamyl-L-lysyl-D-alanyl-D-alanine. MurAc(oyl-L-Ala-D-gamma-Glu-L-Lys-D-Ala-D-Ala)-diphospho-undecaprenol + UDP-N-acetyl-alpha-D-glucosamine <=> Undecaprenyl-diphospho-N-acetylmuramoyl-(N-acetylglucosamine)-L-alanyl-gamma-D-glutamyl-L-lysyl-D-alanyl-D-alanine + UDP (R05662, EC 2.4.1.227). Catalysed by UDP-N-acetylglucosamine--N-acetylmuramyl-(pentapeptide) pyrophosphoryl-undecaprenol N-acetylglucosamine transferase: murG (AB8B23_00485).
- UDP-N-acetylmuramoyl-L-alanyl-gamma-D-glutamyl-meso-2,6-diaminopimelate + D-Alanyl-D-alanine => UDP-N-acetylmuramoyl-L-alanyl-D-glutamyl-6-carboxy-L-lysyl-D-alanyl-D-alanine. ATP + UDP-N-acetylmuramoyl-L-alanyl-gamma-D-glutamyl-meso-2,6-diaminopimelate + D-Alanyl-D-alanine <=> ADP + Orthophosphate + UDP-N-acetylmuramoyl-L-alanyl-D-glutamyl-6-carboxy-L-lysyl-D-alanyl-D-alanine (R04617, EC 6.3.2.10). Catalysed by UDP-N-acetylmuramoyl-tripeptide--D-alanyl-D-alanine ligase: murF.
- UDP-N-acetylmuramoyl-L-alanyl-D-glutamyl-6-carboxy-L-lysyl-D-alanyl-D-alanine + di-trans,poly-cis-Undecaprenyl phosphate => Undecaprenyl-diphospho-N-acetylmuramoyl-L-alanyl-D-glutamyl-meso-2,6-diaminopimeloyl-D-alanyl-D-alanine. UDP-N-acetylmuramoyl-L-alanyl-D-glutamyl-6-carboxy-L-lysyl-D-alanyl-D-alanine + di-trans,poly-cis-Undecaprenyl phosphate <=> UMP + Undecaprenyl-diphospho-N-acetylmuramoyl-L-alanyl-D-glutamyl-meso-2,6-diaminopimeloyl-D-alanyl-D-alanine (R05630, EC 2.7.8.13). Catalysed by phospho-N-acetylmuramoyl-pentapeptide-transferase: mraY.
- Undecaprenyl-diphospho-N-acetylmuramoyl-L-alanyl-D-glutamyl-meso-2,6-diaminopimeloyl-D-alanyl-D-alanine => Undecaprenyl-diphospho-N-acetylmuramoyl-(N-acetylglucosamine)-L-alanyl-D-glutamyl-meso-2,6-diaminopimeloyl-D-alanyl-D-alanine. Undecaprenyl-diphospho-N-acetylmuramoyl-L-alanyl-D-glutamyl-meso-2,6-diaminopimeloyl-D-alanyl-D-alanine + UDP-N-acetyl-alpha-D-glucosamine <=> Undecaprenyl-diphospho-N-acetylmuramoyl-(N-acetylglucosamine)-L-alanyl-D-glutamyl-meso-2,6-diaminopimeloyl-D-alanyl-D-alanine + UDP (R05032, EC 2.4.1.227). Catalysed by UDP-N-acetylglucosamine--N-acetylmuramyl-(pentapeptide) pyrophosphoryl-undecaprenol N-acetylglucosamine transferase: murG.
- UDP-N-acetyl-3-(1-carboxyvinyl)-D-glucosamine => UDP-N-acetylmuramate. UDP-N-acetylmuramate + NADP+ <=> UDP-N-acetyl-3-(1-carboxyvinyl)-D-glucosamine + NADPH + H+ (R03192, EC 1.3.1.98). Catalysed by UDP-N-acetylmuramate dehydrogenase: murB.
- trans,trans-Farnesyl diphosphate => di-trans,poly-cis-Undecaprenyl diphosphate. trans,trans-Farnesyl diphosphate + 8 Isopentenyl diphosphate <=> di-trans,poly-cis-Undecaprenyl diphosphate + 8 Diphosphate (R06447, EC 2.5.1.31). Catalysed by undecaprenyl diphosphate synthase: uppS (AB8B23_01080).
- di-trans,poly-cis-Undecaprenyl diphosphate => di-trans,poly-cis-Undecaprenyl phosphate. di-trans,poly-cis-Undecaprenyl diphosphate + H2O <=> di-trans,poly-cis-Undecaprenyl phosphate + Orthophosphate (R05627, EC 3.6.1.27). Catalysed by undecaprenyl-diphosphatase: AB8B23_01765.

Other genes on the map
- mrdA (AB8B23_10420): penicillin-binding protein 2 [K05515; EC 3.4.16.4]
- rodA (AB8B23_09690): peptidoglycan glycosyltransferase [K05837; EC 2.4.99.28]
